TCA cycle, glyoxylate bypass in Roseovarius mucosus SMR3

Genome GCF_002080415.1 (Alphaproteobacteria); 1 of 2 orthologous groups present.

- AceB, Malate synthase (COG2225; EC 2.3.3.9): ROSMUCSMR3_RS04855 (WP_081506620.1, 708 aa)
Not found in this genome: AceA (COG2224)
